Pathway: Ether lipid metabolism - Ovis aries (sheep)
KEGG pathway oas00565
Organism: Ovis aries (sheep) (Eukaryotes > Animals > Mammals > Artiodactyla)
Genes are placed on KEGG's reference pathway by orthology. The organism may not use every step.
Class: Metabolism > Lipid metabolism

Sulfoglycolipids biosynthesis, ceramide/1-alkyl-2-acylglycerol => sulfatide/seminolipid (module M00067, complete in this genome):
1. N-Acylsphingosine => Galactosylceramide. UDP-alpha-D-galactose + N-Acylsphingosine <=> UDP + Galactosylceramide (R01500, EC 2.4.1.47). Catalysed by ceramide galactosyltransferase: UGT8 (101113069).
2. Galactosylceramide => Sulfatide. 3'-Phosphoadenylyl sulfate + Galactosylceramide <=> Adenosine 3',5'-bisphosphate + Sulfatide (R04017, EC 2.8.2.11). Catalysed by galactosylceramide sulfotransferase: GAL3ST1 (101112599).
3. New starting compound: 1-Alkyl-2-acylglycerol => Galactosyl-1-alkyl-2-acylglycerol. 1-Alkyl-2-acylglycerol + UDP-alpha-D-galactose <=> Galactosyl-1-alkyl-2-acylglycerol + UDP (R10804, EC 2.4.1.47). Catalysed by ceramide galactosyltransferase: UGT8.
4. Galactosyl-1-alkyl-2-acylglycerol => Seminolipid. 3'-Phosphoadenylyl sulfate + Galactosyl-1-alkyl-2-acylglycerol <=> Adenosine 3',5'-bisphosphate + Seminolipid (R10805, EC 2.8.2.11). Catalysed by galactosylceramide sulfotransferase: GAL3ST1.

Further reactions:
* 1-(1-Alkenyl)-sn-glycero-3-phosphocholine => sn-Glycero-3-phosphocholine. 1-(1-Alkenyl)-sn-glycero-3-phosphocholine + H2O <=> Aldehyde + sn-Glycero-3-phosphocholine (R02745, EC 3.3.2.2). Catalysed by alkenylglycerophosphocholine hydrolase: TMEM86A (101121641), TMEM86B (101121701).
* sn-Glycero-3-phosphoethanolamine => 1-(1-Alkenyl)-sn-glycero-3-phosphoethanolamine. 1-(1-Alkenyl)-sn-glycero-3-phosphoethanolamine + H2O <=> Aldehyde + sn-Glycero-3-phosphoethanolamine (R03415, EC 3.3.2.2). Catalysed by alkenylglycerophosphocholine hydrolase: TMEM86A, TMEM86B.
* 1-(1-Alkenyl)-sn-glycero-3-phosphoethanolamine => O-1-Alk-1-enyl-2-acyl-sn-glycero-3-phosphoethanolamine. Acyl-CoA + 1-(1-Alkenyl)-sn-glycero-3-phosphoethanolamine <=> CoA + O-1-Alk-1-enyl-2-acyl-sn-glycero-3-phosphoethanolamine (R04413, EC 2.3.1.121). Catalysed by lysophospholipid acyltransferase: LPCAT4 (101110515).
* O-1-Alk-1-enyl-2-acyl-sn-glycero-3-phosphoethanolamine => 1-(1-Alkenyl)-sn-glycero-3-phosphoethanolamine. O-1-Alk-1-enyl-2-acyl-sn-glycero-3-phosphoethanolamine + H2O <=> 1-(1-Alkenyl)-sn-glycero-3-phosphoethanolamine + Carboxylate (R07379, EC 3.1.1.4). Catalysed by secretory phospholipase A2: PLA2G2C (101103632), PLA2G2E (101104134), PLA2G2F (101106664), 101107171, 101107420, 101107675, 101109935, PLA2G3 (101113959), PLA2G12B (101115852), PLA2G1B (101117700), PLA2G12A (101119561), PLA2G5 (101120062), PLA2G2D (105605991); phospholipase B1, membrane-associated: PLB1 (101113054); cytosolic phospholipase A2: PLA2G4A (101111472), PLA2G4B (101115372), PLA2G4E (101115878), PLA2G4D (101116150), PLA2G4F (101116403); calcium-independent phospholipase A2: PLA2G6 (101103799); HRAS-like suppressor 3: 101120029, PLAAT3 (101120283).
* 1-(1-Alkenyl)-sn-glycero-3-phosphoethanolamine => 1-(1-Alkenyl)-sn-glycerol. 1-(1-Alkenyl)-sn-glycero-3-phosphoethanolamine + H2O <=> 1-(1-Alkenyl)-sn-glycerol + Ethanolamine phosphate (R07380, EC 3.1.4.-). Catalysed by ectonucleotide pyrophosphatase/phosphodiesterase family member 6: ENPP6 (101108718).
* 1-(1-Alkenyl)-sn-glycero-3-phosphoethanolamine => 1-(1-Alkenyl)-sn-glycero-3-phosphate. 1-(1-Alkenyl)-sn-glycero-3-phosphoethanolamine + H2O <=> 1-(1-Alkenyl)-sn-glycero-3-phosphate + Ethanolamine (R07388, EC 3.1.4.39). Catalysed by ectonucleotide pyrophosphatase/phosphodiesterase family member 2: ENPP2 (101120171); lysophospholipase D: GDPD1 (101103993), GDPD3 (101114996).
* O-1-Alk-1-enyl-2-acyl-sn-glycero-3-phosphoethanolamine <=> 1-Alkenyl-2-acylglycerol. O-1-Alk-1-enyl-2-acyl-sn-glycero-3-phosphoethanolamine + CMP <=> 1-Alkenyl-2-acylglycerol + CDP-ethanolamine (R07384, EC 2.7.8.1). Catalysed by ethanolaminephosphotransferase: SELENOI (101110487); choline/ethanolamine phosphotransferase: CEPT1 (101112775).
* O-1-Alk-1-enyl-2-acyl-sn-glycero-3-phosphoethanolamine => 2-Acyl-1-(1-alkenyl)-sn-glycero-3-phosphate. O-1-Alk-1-enyl-2-acyl-sn-glycero-3-phosphoethanolamine + H2O <=> 2-Acyl-1-(1-alkenyl)-sn-glycero-3-phosphate + Ethanolamine (R07385, EC 3.1.4.4). Catalysed by phospholipase D1/2: PLD2 (101110687), PLD1 (101114661); phospholipase D3/4: PLD4 (101104691), PLD3 (101118551).
* 1-Alkyl-2-acetyl-sn-glycerol => 2-Acetyl-1-alkyl-sn-glycero-3-phosphocholine. CDP-choline + 1-Alkyl-2-acetyl-sn-glycerol <=> CMP + 2-Acetyl-1-alkyl-sn-glycero-3-phosphocholine (R04321, EC 2.7.8.2). Catalysed by diacylglycerol cholinephosphotransferase: CHPT1 (101108821); choline/ethanolamine phosphotransferase: CEPT1.
* 2-Acetyl-1-alkyl-sn-glycero-3-phosphocholine => 1-Organyl-2-lyso-sn-glycero-3-phosphocholine. 2-Acetyl-1-alkyl-sn-glycero-3-phosphocholine + H2O <=> 1-Organyl-2-lyso-sn-glycero-3-phosphocholine + Acetate (R04452, EC 3.1.1.47). Catalysed by platelet-activating factor acetylhydrolase: PAFAH2 (101113661), PLA2G7 (101120960); platelet-activating factor acetylhydrolase IB subunit alpha: PAFAH1B1 (101119146), 101120890; platelet-activating factor acetylhydrolase IB subunit beta/gamma: PAFAH1B3 (101102006), PAFAH1B2 (101118047).
* 1-Organyl-2-lyso-sn-glycero-3-phosphocholine => 2-Acetyl-1-alkyl-sn-glycero-3-phosphocholine. Acetyl-CoA + 1-Organyl-2-lyso-sn-glycero-3-phosphocholine <=> CoA + 2-Acetyl-1-alkyl-sn-glycero-3-phosphocholine (R03437, EC 2.3.1.67). Catalysed by lysophosphatidylcholine acyltransferase / lyso-PAF acetyltransferase: LPCAT1 (101111661), LPCAT2 (101115816), 101116368; lysophospholipid acyltransferase: LPCAT4.
* 1-Organyl-2-lyso-sn-glycero-3-phosphocholine => 1-Radyl-2-acyl-sn-glycero-3-phosphocholine. Acyl-CoA + 1-Organyl-2-lyso-sn-glycero-3-phosphocholine <=> CoA + 1-Radyl-2-acyl-sn-glycero-3-phosphocholine (R03438, EC 2.3.1.23). Catalysed by lysophosphatidylcholine acyltransferase / lyso-PAF acetyltransferase: LPCAT1, LPCAT2, 101116368.
* 1-Radyl-2-acyl-sn-glycero-3-phosphocholine => 1-Organyl-2-lyso-sn-glycero-3-phosphocholine. 1-Radyl-2-acyl-sn-glycero-3-phosphocholine + H2O <=> 1-Organyl-2-lyso-sn-glycero-3-phosphocholine + Carboxylate (R07387, EC 3.1.1.4). Catalysed by secretory phospholipase A2: PLA2G2C, PLA2G2E, PLA2G2F, 101107171, 101107420, 101107675, 101109935, PLA2G3, PLA2G12B, PLA2G1B, PLA2G12A, PLA2G5, PLA2G2D; phospholipase B1, membrane-associated: PLB1; cytosolic phospholipase A2: PLA2G4A, PLA2G4B, PLA2G4E, PLA2G4D, PLA2G4F; calcium-independent phospholipase A2: PLA2G6; HRAS-like suppressor 3: 101120029, PLAAT3.
* 2-Acyl-1-alkyl-sn-glycero-3-phosphate => 1-Alkyl-2-acylglycerol. 2-Acyl-1-alkyl-sn-glycero-3-phosphate + H2O <=> 1-Alkyl-2-acylglycerol + Orthophosphate (R04162, EC 3.1.3.4). Catalysed by phospholipid phosphatase: PLPP3 (101102020), PLPP2 (101106938), PLPP1 (101115312).
* 1-Alkyl-2-acylglycerol => 1-Alkyl-2-acylglycerophosphoethanolamine. CDP-ethanolamine + 1-Alkyl-2-acylglycerol <=> CMP + 1-Alkyl-2-acylglycerophosphoethanolamine (R06364, EC 2.7.8.1). Catalysed by ethanolaminephosphotransferase: SELENOI; choline/ethanolamine phosphotransferase: CEPT1.
* 1-Alkyl-2-acylglycerophosphoethanolamine => O-1-Alk-1-enyl-2-acyl-sn-glycero-3-phosphoethanolamine. 1-Alkyl-2-acylglycerophosphoethanolamine + 2 Ferrocytochrome b5 + Oxygen + 2 H+ <=> O-1-Alk-1-enyl-2-acyl-sn-glycero-3-phosphoethanolamine + 2 Ferricytochrome b5 + 2 H2O (R04571, EC 1.14.19.77). Catalysed by plasmanylethanolamine desaturase: PEDS1 (101117690).
* 1-Alkyl-2-acylglycerol => 1-Radyl-2-acyl-sn-glycero-3-phosphocholine. 1-Alkyl-2-acylglycerol + CDP-choline <=> 1-Radyl-2-acyl-sn-glycero-3-phosphocholine + CMP (R07389, EC 2.7.8.2). Catalysed by diacylglycerol cholinephosphotransferase: CHPT1; choline/ethanolamine phosphotransferase: CEPT1.
* Acylglycerone phosphate => O-Alkylglycerone phosphate. Acylglycerone phosphate + Long-chain alcohol <=> O-Alkylglycerone phosphate + Long-chain acid anion (R04311, EC 2.5.1.26). Catalysed by alkyldihydroxyacetonephosphate synthase: AGPS (101104553).

Modules complete in this genome:
* Sulfoglycolipids biosynthesis, ceramide/1-alkyl-2-acylglycerol => sulfatide/seminolipid (M00067)
